Pathway: Glycine, serine and threonine metabolism - Streptomyces actuosus
KEGG pathway sact00260
Organism: Streptomyces actuosus (Prokaryotes > Bacteria > Actinomycetota > Streptomyces)
Projected from a reference pathway through KEGG orthologs, so not all of it need apply to this organism.
Only part of this genome's gene assignments is listed here.
Class: Metabolism > Amino acid metabolism

Threonine biosynthesis, aspartate => homoserine => threonine (module M00018, complete in this genome):
(1) L-Aspartate => 4-Phospho-L-aspartate. ATP + L-Aspartate <=> ADP + 4-Phospho-L-aspartate (R00480, EC 2.7.2.4). Catalysed by aspartate kinase: DMT42_21205.
(2) 4-Phospho-L-aspartate => L-Aspartate 4-semialdehyde. L-Aspartate 4-semialdehyde + Orthophosphate + NADP+ <=> 4-Phospho-L-aspartate + NADPH + H+ (R02291, EC 1.2.1.11). Catalysed by aspartate-semialdehyde dehydrogenase: DMT42_13740, DMT42_21210.
(3) L-Aspartate 4-semialdehyde <=> L-Homoserine. L-Homoserine + NAD+ <=> L-Aspartate 4-semialdehyde + NADH + H+ (R01773, EC 1.1.1.3). Catalysed by homoserine dehydrogenase: DMT42_26550. Alternatively: L-Homoserine + NADP+ <=> L-Aspartate 4-semialdehyde + NADPH + H+ (R01775, EC 1.1.1.3). Catalysed by homoserine dehydrogenase: DMT42_26550.
(4) L-Homoserine => O-Phospho-L-homoserine. ATP + L-Homoserine <=> ADP + O-Phospho-L-homoserine (R01771, EC 2.7.1.39). Catalysed by homoserine kinase: DMT42_26560.
(5) O-Phospho-L-homoserine => L-Threonine. O-Phospho-L-homoserine + H2O <=> L-Threonine + Orthophosphate (R01466, EC 4.2.3.1). Catalysed by threonine synthase: DMT42_17670, DMT42_26555.

Ectoine biosynthesis, aspartate => ectoine (module M00033, complete in this genome):
(1) L-Aspartate => 4-Phospho-L-aspartate. Reaction R00480 (DMT42_21205), as in step 1 of module M00018.
(2) 4-Phospho-L-aspartate => L-Aspartate 4-semialdehyde. Reaction R02291 (DMT42_13740, DMT42_21210), as in step 2 of module M00018.
(3) L-Aspartate 4-semialdehyde => L-2,4-Diaminobutanoate. L-Glutamate + L-Aspartate 4-semialdehyde <=> 2-Oxoglutarate + L-2,4-Diaminobutanoate (R06977, EC 2.6.1.76). Catalysed by diaminobutyrate-2-oxoglutarate transaminase: ectB (DMT42_08560), DMT42_28890.
(4) L-2,4-Diaminobutanoate => N(gamma)-Acetyldiaminobutyrate. L-2,4-Diaminobutanoate + Acetyl-CoA <=> N(gamma)-Acetyldiaminobutyrate + CoA (R06978, EC 2.3.1.178). Catalysed by L-2,4-diaminobutyric acid acetyltransferase: ectA (DMT42_08555).
(5) N(gamma)-Acetyldiaminobutyrate => Ectoine. N(gamma)-Acetyldiaminobutyrate <=> H2O + Ectoine (R06979, EC 4.2.1.108). Catalysed by L-ectoine synthase: ectC (DMT42_08565).

Serine biosynthesis, glycerate-3P => serine (module M00020, complete in this genome):
(1) 3-Phospho-D-glycerate <=> 3-Phosphonooxypyruvate. 3-Phospho-D-glycerate + NAD+ <=> 3-Phosphonooxypyruvate + NADH + H+ (R01513, EC 1.1.1.95). Catalysed by D-3-phosphoglycerate dehydrogenase / 2-oxoglutarate reductase: DMT42_27470.
(2) 3-Phosphonooxypyruvate <=> O-Phospho-L-serine. O-Phospho-L-serine + 2-Oxoglutarate <=> 3-Phosphonooxypyruvate + L-Glutamate (R04173, EC 2.6.1.52). Catalysed by phosphoserine aminotransferase: serC (DMT42_17395).
(3) O-Phospho-L-serine => L-Serine. O-Phospho-L-serine + H2O <=> L-Serine + Orthophosphate (R00582, EC 3.1.3.3). Catalysed by phosphoserine phosphatase: serB (DMT42_08215), DMT42_37275.

Glycine cleavage system (module M00621, complete in this genome):
(1) Glycine + Lipoylprotein <=> [Protein]-S8-aminomethyldihydrolipoyllysine + CO2 (R03425, EC 1.4.4.2). Catalysed by glycine cleavage system P protein (glycine dehydrogenase): DMT42_05785.
(2) [Protein]-S8-aminomethyldihydrolipoyllysine + Tetrahydrofolate <=> Dihydrolipoylprotein + 5,10-Methylenetetrahydrofolate + Ammonia (R04125, EC 2.1.2.10). Catalysed by glycine cleavage system T protein (aminomethyltransferase): gcvT (DMT42_27235).
(3) Dihydrolipoylprotein => Lipoylprotein. Dihydrolipoylprotein + NAD+ <=> Lipoylprotein + NADH + H+ (R03815, EC 1.8.1.4). Catalysed by dihydrolipoyl dehydrogenase: lpdA (DMT42_10975), lpdA (DMT42_29925), lpdA (DMT42_31140).
(4) From the substrate of step 2: Glycine + Tetrahydrofolate => Ammonia + 5,10-Methylenetetrahydrofolate. Glycine + Tetrahydrofolate + NAD+ <=> 5,10-Methylenetetrahydrofolate + Ammonia + CO2 + NADH + H+ (R01221, EC 1.4.1.27). Catalysed by glycine cleavage system P protein (glycine dehydrogenase): DMT42_05785; dihydrolipoyl dehydrogenase: lpdA; glycine cleavage system T protein (aminomethyltransferase): gcvT; glycine cleavage system H protein: gcvH (DMT42_27230).

Cysteine biosynthesis, homocysteine + serine => cysteine (module M00338, complete in this genome):
(1) L-Serine + L-Homocysteine => L-Cystathionine. L-Serine + L-Homocysteine <=> L-Cystathionine + H2O (R01290, EC 4.2.1.22). Catalysed by cystathionine beta-synthase: DMT42_16160.
(2) L-Cystathionine <=> L-Cysteine. L-Cystathionine + H2O <=> L-Cysteine + Ammonia + 2-Oxobutanoate (R01001, EC 4.4.1.1). Catalysed by cystathionine gamma-lyase: DMT42_19425.

Further reactions:
- Glycine <=> L-Serine. 5,10-Methylenetetrahydrofolate + Glycine + H2O <=> Tetrahydrofolate + L-Serine (R00945, EC 2.1.2.1). Catalysed by glycine hydroxymethyltransferase: DMT42_24050, DMT42_26605, DMT42_27225.
- L-Serine => Pyruvate. L-Serine <=> Pyruvate + Ammonia (R00220, EC 4.3.1.17, 4.3.1.19). Catalysed by L-serine dehydratase: DMT42_27220; threonine dehydratase: DMT42_24640.
- Betaine aldehyde => Betaine. Betaine aldehyde + NAD+ + H2O <=> Betaine + NADH + 2 H+ (R02565, EC 1.2.1.8). Catalysed by betaine-aldehyde dehydrogenase: DMT42_23985, DMT42_28180, DMT42_28230.
- Betaine aldehyde => Betaine. Betaine aldehyde + NADP+ + H2O <=> Betaine + NADPH + 2 H+ (R02566, EC 1.2.1.8). Catalysed by betaine-aldehyde dehydrogenase: DMT42_23985, DMT42_28180, DMT42_28230.
- L-2,4-Diaminobutanoate => 1,3-Diaminopropane. L-2,4-Diaminobutanoate <=> 1,3-Diaminopropane + CO2 (R07650, EC 4.1.1.86). Catalysed by L-2,4-diaminobutyrate decarboxylase: DMT42_14655.
- Ectoine => 5-Hydroxyectoine. Ectoine + 2-Oxoglutarate + Oxygen <=> 5-Hydroxyectoine + Succinate + CO2 (R08050, EC 1.14.11.55). Catalysed by ectoine hydroxylase: thpD (DMT42_08570).
- L-Threonine <=> Glycine. L-Threonine <=> Glycine + Acetaldehyde (R00751, EC 4.1.2.48). Catalysed by threonine aldolase: DMT42_04505.
- Glycine <=> L-2-Amino-3-oxobutanoic acid. Acetyl-CoA + Glycine <=> CoA + L-2-Amino-3-oxobutanoic acid (R00371, EC 2.3.1.29). Catalysed by glycine C-acetyltransferase: DMT42_32650.
- Aminoacetone => Methylglyoxal. Aminoacetone + H2O + Oxygen <=> Methylglyoxal + Ammonia + Hydrogen peroxide (R02529, EC 1.4.3.21, 1.4.3.4). Catalysed by monoamine oxidase: DMT42_00815, DMT42_00890, DMT42_08030; primary-amine oxidase: DMT42_29955.
- Glycine <=> L-Allothreonine. L-Allothreonine <=> Glycine + Acetaldehyde (R06171, EC 4.1.2.48). Catalysed by threonine aldolase: DMT42_04505.
- L-Threonine => 2-Oxobutanoate. L-Threonine <=> 2-Oxobutanoate + Ammonia (R00996, EC 4.3.1.19). Catalysed by threonine dehydratase: DMT42_24640.
- L-Threonine => L-2-Amino-3-oxobutanoic acid. L-Threonine + NAD+ <=> L-2-Amino-3-oxobutanoic acid + NADH + H+ (R01465, EC 1.1.1.103). Catalysed by threonine 3-dehydrogenase: DMT42_32645.
- L-Serine => L-Cysteine. L-Serine + Hydrogen sulfide <=> L-Cysteine + H2O (R00891, EC 4.2.1.22). Catalysed by cystathionine beta-synthase: DMT42_16160.
- L-Serine => Phosphatidylserine. CDP-diacylglycerol + L-Serine <=> CMP + Phosphatidylserine (R01800, EC 2.7.8.8). Catalysed by CDP-diacylglycerol---serine O-phosphatidyltransferase: pssA (DMT42_31200).
- L-Serine => L-Tryptophan. L-Serine + Indoleglycerol phosphate <=> L-Tryptophan + D-Glyceraldehyde 3-phosphate + H2O (R02722, EC 4.2.1.20). Catalysed by tryptophan synthase alpha chain: DMT42_10170; tryptophan synthase beta chain: trpB (DMT42_10175).
- D-Glycerate => 2-Phospho-D-glycerate. D-Glycerate + ATP <=> 2-Phospho-D-glycerate + ADP (R08572, EC 2.7.1.165). Catalysed by glycerate 2-kinase: DMT42_31195.
- 2-Phospho-D-glycerate <=> 3-Phospho-D-glycerate (R01518, EC 5.4.2.11). Catalysed by 2,3-bisphosphoglycerate-dependent phosphoglycerate mutase: DMT42_17980.

Modules complete in this genome:
- Serine biosynthesis, glycerate-3P => serine (M00020)
- Ectoine biosynthesis, aspartate => ectoine (M00033)
- Cysteine biosynthesis, homocysteine + serine => cysteine (M00338)
- Threonine biosynthesis, aspartate => homoserine => threonine (M00018)
- Glycine cleavage system (M00621)
